# Phenylalanine metabolism - Glycine soja (wild soybean)
KEGG pathway gsj00360
Organism: Glycine soja (wild soybean) (Eukaryotes > Plants > Eudicots > Pea family)
Genes are placed on KEGG's reference pathway by orthology. The organism may not use every step.
Class: Metabolism > Amino acid metabolism

Reactions
5-Carboxy-2-pentenoyl-CoA => (3S)-3-Hydroxyadipyl-CoA. 5-Carboxy-2-pentenoyl-CoA + H2O <=> (3S)-3-Hydroxyadipyl-CoA (R06942, EC 4.2.1.17). Catalysed by enoyl-CoA hydratase: 114419959.
(3S)-3-Hydroxyadipyl-CoA => 3-Oxoadipyl-CoA. (3S)-3-Hydroxyadipyl-CoA + NAD+ <=> 3-Oxoadipyl-CoA + NADH + H+ (R06941, EC 1.1.1.157). Catalysed by 3-hydroxybutyryl-CoA dehydrogenase: 114416939.
Phenylpyruvate <=> L-Phenylalanine. L-Phenylalanine + 2-Oxoglutarate <=> Phenylpyruvate + L-Glutamate (R00694, EC 2.6.1.1, 2.6.1.5, 2.6.1.9). Catalysed by aspartate aminotransferase, chloroplastic: 114384719, 114392208; tyrosine aminotransferase: 114374634, 114378581, 114416821, 114416822; histidinol-phosphate aminotransferase: 114390849; aspartate aminotransferase, cytoplasmic: 114409091, 114415119; aspartate aminotransferase, mitochondrial: 114416766, 114417089; bifunctional aspartate aminotransferase and glutamate/aspartate-prephenate aminotransferase: 114381509, 114381810, 114413137, 114421887.
Phenylpyruvate => 2-Hydroxyphenylacetate. Phenylpyruvate + Oxygen <=> 2-Hydroxyphenylacetate + CO2 (R01372, EC 1.13.11.27). Catalysed by 4-hydroxyphenylpyruvate dioxygenase: 114384147, 114384704.
Phenylpyruvate <=> 2-Hydroxy-3-phenylpropenoate (R01378, EC 5.3.2.1). Catalysed by phenylpyruvate tautomerase: 114381349, 114395024, 114395206, 114416543, 114416568, 114419127.
2-Phenylacetamide => Phenylacetic acid. 2-Phenylacetamide + H2O <=> Phenylacetic acid + Ammonia (R02540, EC 3.5.1.4). Catalysed by amidase: 114372223, 114403635, 114412849, 114421632.
L-Phenylalanine => trans-Cinnamate. L-Phenylalanine <=> trans-Cinnamate + Ammonia (R00697, EC 4.3.1.24). Catalysed by phenylalanine ammonia-lyase: 114371207, 114371946, 114382723, 114399496, 114402244, 114403853, 114407085, 114407086.
L-Phenylalanine => Phenethylamine. L-Phenylalanine <=> Phenethylamine + CO2 (R00699, EC 4.1.1.28). Catalysed by aromatic-L-amino-acid/L-tryptophan decarboxylase: 114367137, 114387038, 114406968, 114418337.
Phenethylamine <=> Phenylacetaldehyde. Phenethylamine + Oxygen + H2O <=> Phenylacetaldehyde + Ammonia + Hydrogen peroxide (R02613, EC 1.4.3.21). Catalysed by primary-amine oxidase: 114369567, 114370619, 114380636, 114387446, 114387645, 114393439, 114394257, 114395655, 114402241, 114402291, 114402704, 114403012, 114412254, 114416416, 114423112.
